Organism: Dermacoccus nishinomiyaensis. Proteins placed by automatic annotation (unreviewed entries).

Sub-pathway: glycine from L-serine
Step 1 of 1: glycine hydroxymethyltransferase (EC 2.1.2.1). Genes: glyA (HX89_04805, A0A075JJY2)
  (6R)-5,10-methylene-5,6,7,8-tetrahydrofolate + glycine + H2O = (6S)-5,6,7,8-tetrahydrofolate + L-serine [RHEA:15481]

Pathway: glycine biosynthesis (amino-acid biosynthesis) in Dermacoccus nishinomiyaensis.
